# Enterococcus durans KLDS 6.0930

Carbohydrate-active enzymes of this genome, by CAZy family (locus or protein name [GenBank protein]).
Taxonomy ID: 53345
Lineage: cellular organisms; Bacteria; Bacillati; Bacillota; Bacilli; Lactobacillales; Enterococcaceae; Enterococcus
Glycoside Hydrolases (GH) in 36 proteins; GlycosylTransferases (GT) in 20 proteins; Polysaccharide Lyases (PL) in 1 proteins; Carbohydrate Esterases (CE) in 2 proteins; Auxiliary Activitys (AA) in 3 proteins; Carbohydrate-Binding Modules (CBM) in 13 proteins

GH1 (5): LIU_12405 [AKZ49089.1]; LIU_04495 (fragment) [AKZ49316.1]; LIU_04590 [AKZ47770.1]; LIU_03065 [AKZ47512.1]; LIU_10750 [AKZ48806.1]
GH2 (1): LIU_09230 [AKZ48553.1]
GH3 (1): LIU_08025 [AKZ48349.1]
GH4 (1): LIU_10755 [AKZ48807.1]
GH13 (3): LIU_08240 [AKZ48383.1]; LIU_13295 [AKZ49246.1]; LIU_13175 [AKZ49222.1]
GH18 (1): LIU_04855 [AKZ47808.1]
GH18+CBM12 (1): LIU_12205 [AKZ49053.1]
GH18+GH18+CBM5+CBM5 (1): LIU_11700 [AKZ48966.1]
GH23 (1): LIU_06290 [AKZ48040.1]
GH36 (1): LIU_09235 [AKZ48554.1]
GH38 (1): LIU_03425 [AKZ47569.1]
GH42 (2): LIU_09340 (fragment) [AKZ49350.1]; LIU_09325 (fragment) [AKZ48569.1]
GH43+CBM91 (1): LIU_03500 [AKZ47581.1]
GH65 (1): LIU_00015 [AKZ47015.1]
GH73 (3): LIU_13200 [AKZ49227.1]; LIU_01960 [AKZ47344.1]; LIU_06950 [AKZ48156.1]
GH73+CBM50 (1): LIU_07585 [AKZ48272.1]
GH73+CBM50+CBM50+CBM50+CBM50+CBM50+CBM50 (1): LIU_02560 [AKZ47427.1]
GH76 (1): LIU_06180 [AKZ48022.1]
GH78 (2): LIU_12950 [AKZ49183.1]; LIU_12970 [AKZ49187.1]
GH92 (1): LIU_03410 [AKZ47567.1]
GH123 (1): neuraminidase [AKZ47736.1]
GH170 (3): LIU_04705 [AKZ47783.1]; LIU_07485 [AKZ48254.1]; LIU_04515 [AKZ47756.1]
GHnc (1): LIU_04095 [AKZ47682.1]
GT2 (6): LIU_05495 [AKZ47920.1]; LIU_05500 [AKZ47921.1]; LIU_05410 [AKZ47908.1]; LIU_05400 [AKZ47906.1]; LIU_02685 [AKZ47445.1]; LIU_04210 [AKZ47701.1]
GT2+GT2 (1): LIU_05460 [AKZ47916.1]
GT4 (3): LIU_05720 [AKZ47960.1]; LIU_05715 [AKZ47959.1]; LIU_05510 [AKZ49325.1]
GT8 (2): LIU_08645 [AKZ48451.1]; LIU_08640 [AKZ48450.1]
GT28 (1): LIU_05230 [AKZ47875.1]
GT51 (3): LIU_10815 [AKZ48818.1]; LIU_07620 [AKZ48279.1]; LIU_03440 [AKZ47571.1]
GT119 (3): LIU_07105 [AKZ48186.1]; LIU_08490 [AKZ48424.1]; LIU_04235 [AKZ47706.1]
GTnc (1): LIU_05405 [AKZ47907.1]
PL9 (1): LIU_03960 [AKZ47662.1]
CE9 (1): LIU_06840 [AKZ48142.1]
CE12 (1): LIU_03465 [AKZ47576.1]
AA10 (2): LIU_12215 [AKZ49055.1]; LIU_05635 [AKZ47944.1]
AA10+CBM12 (1): LIU_00165 [AKZ47041.1]
CBM5+CBM5+CBM5 (1): LIU_11705 (fragment) [AKZ49374.1]
CBM12 (1): LIU_09320 [AKZ48568.1]
CBM32 (1): LIU_11670 [AKZ49373.1]
CBM34+GH13 (1): LIU_08405 [AKZ48412.1]
CBM50 (3): LIU_07290 [AKZ48219.1]; LIU_06795 [AKZ48134.1]; LIU_03840 [AKZ47639.1]